Organism: Kutzneria kofuensis. Proteins placed by automatic annotation (unreviewed entries).

Sub-pathway: phosphatidylethanolamine from CDP-diacylglycerol
Step 2 of 2: phosphatidylserine decarboxylase (EC 4.1.1.65). Genes: psd (BJ998_003354, A0A7W9KH73)
  a 1,2-diacyl-sn-glycero-3-phospho-L-serine + H(+) = a 1,2-diacyl-sn-glycero-3-phosphoethanolamine + CO2 [RHEA:20828]

Pathway: phosphatidylethanolamine biosynthesis (phospholipid metabolism) in Kutzneria kofuensis.
